Organism: Nonomuraea longispora. Proteins placed by automatic annotation (unreviewed entries).

Member: purine-nucleoside phosphorylase (EC 2.4.2.1). Genes: E1267_12740 (A0A4R4NJ07)
  a purine D-ribonucleoside + phosphate = a purine nucleobase + alpha-D-ribose 1-phosphate [RHEA:19805]
Member: purine-nucleoside phosphorylase (EC 2.4.2.1). Genes: E1267_04380 (A0A4R4NR96)
  a purine 2'-deoxy-D-ribonucleoside + phosphate = a purine nucleobase + 2-deoxy-alpha-D-ribose 1-phosphate [RHEA:36431]

Pathway: purine nucleoside salvage (purine metabolism) in Nonomuraea longispora.
